EMBL GEMs Gemella bergeriae ATCC 700627, a genome-scale metabolic model of Gemella bergeriae ATCC 700627: subsystems with one or two reactions
The model file names no subsystems; reactions are grouped by the subsystem or pathway that their identifiers have in BiGG, VMH, KEGG or MetaCyc, so a group may be only a fragment of its pathway.

1. 3 Hydroxyacyl ACPCoA Transacylase
   (R)-3-Hydroxyhexanoyl-[acyl-carrier protein] + CoA ⇌ Acyl carrier protein + (R)-Hydroxyhexanoyl-CoA  (cytosol)
2. 3R  3 Hydroxyacyl CoANADP oxidoreductase, EC 1.1.1.36
   3-Oxohexanoyl-CoA + H+ + NADPH ⇌ NADP+ + (R)-Hydroxyhexanoyl-CoA  (cytosol)
Subsystem: PHAs Metabolism

1. 3-oxoadipyl-CoA thiolase, EC 2.3.1.174
   CoA + 3-Oxoadipyl-CoA → Acetyl-CoA + Succinyl-CoA  (cytosol)
   Genes: WP_021752955.1
Subsystem: Benzoate degradation

1. 5 carboxymethyl 2 hydroxymuconate delta isomerase, EC 5.3.3.10
   5-Carboxymethyl-2-hydroxymuconate → 5-Carboxy-2-oxohept-3-enedioate  (cytosol)
2. 2-hydroxyhepta-2,4-diene-1,7-dioate isomerase
   2-Hydroxyhepta-2-4-dienedioate ⇌ 2-Oxohept-3-ene-1,7-dioate  (cytosol)
   Genes: WP_021752852.1
Subsystem: Tyrosine metabolism

1. Acyl-CoA dehydrogenase (butanoyl-CoA), EC 1.3.99.2
   Crotonoyl-CoA + H+ + NADH → Butanoyl-CoA + NAD+  (cytosol)
   Genes: WP_021752553.1
2. Acyl-CoA dehydrogenase (hexanoyl-CoA), EC 1.3.1.44
   H+ + Trans-Hex-2-enoyl-CoA + NADH → Hexanoyl-CoA (n-C6:0CoA) + NAD+  (cytosol)
   Genes: WP_021752553.1
Subsystem: Fatty Acid Degradation

1. Acetoin dehydrogenase
   CoA + NAD+ + R Acetoin → Acetaldehyde + Acetyl-CoA + H+ + NADH  (cytosol)
   Genes: WP_021753413.1 and WP_021753414.1 and WP_021753415.1 and WP_021753416.1
Subsystem: Alternate Carbon, Butanediol Metabolism

1. Adenylate kinase (d form)
   DAMP + DATP ⇌ 2 DADP  (cytosol)
   Genes: WP_040461256.1
Subsystem: Nucleotides

1. Phosphoribosylaminoimidazole carboxylase  ATP dependent
   5-amino-1-(5-phospho-D-ribosyl)imidazole + ATP + CO2 + H2O → 5-amino-1-(5-phospho-D-ribosyl)imidazole-4-carboxylate + ADP + 2 H+ + Phosphate  (cytosol)
   Genes: WP_021752821.1 and WP_021752822.1
Subsystem: Purine metabolism (De novo)

1. Chorismate transport inout via proton symport
   H+ [extracellular space] + Chorismate [extracellular space] ⇌ Chorismate [cytosol] + H+ [cytosol]
Subsystem: Secondary transporters

1. Menaquinol oxidase  71 protons
   2 H+ [cytosol] + 0.5 O2 [cytosol] + Menaquinol 7 [cytosol] → H2O [cytosol] + 2 H+ [extracellular space] + Menaquinone 7 [cytosol]
   Genes: WP_021753270.1 and WP_021753271.1
2. FMN reductase  NADPH dependent
   FMN + H+ + NADPH → NADP+ + Flavin mononucleotide reduced  (cytosol)
   Genes: WP_021752416.1
Subsystem: Membrane bioenergetics

1. D amino acid oxidase, EC 1.4.3.3
   D-Alanine + H2O + O2 → Hydrogen peroxide + Ammonium + Pyruvate  (cytosol)
   Genes: WP_040461089.1
Subsystem: Other Amino Acid Metabolism

1. Dihydrodipicolinate reductase (NADH) reversible, EC 1.3.1.26
   2,3-Dihydrodipicolinate + H+ + NADH ⇌ NAD+ + 2,3,4,5-Tetrahydrodipicolinate  (cytosol)
Subsystem: Lysine biosynthesis

1. 1,2-Dihydroxy-1,2-dihydrophenylacetyl-CoA Hydratase/Isomerase/Ketothiolase complex
   CoA + 2 H2O + 1,2-Dihydroxy-1,2-dihydrophenylacetyl-CoA → (3S)-3-Hydroxyadipyl-CoA + Acetyl-CoA + H+ + H2  (cytosol)
Subsystem: Phenylacetyl-CoA pathway

1. 6,7-dihydropteridine reductase, EC 1.5.1.34
   H+ + NADH + 6,7-Dihydrobiopterin → NAD+ + Tetrahydrobiopterin  (cytosol)
   Genes: WP_021752985.1
Subsystem: Tetrahydrobiopterin

1. Decaprenyl synthase, EC 2.5.1.91
   Farnesyl diphosphate + 7 Isopentenyl diphosphate → 7 Diphosphate + All trans Decaprenyl diphosphate  (cytosol)
2. Undecaprenyl-diphosphate synthase
   Isopentenyl diphosphate + All trans Decaprenyl diphosphate → Diphosphate + Undecaprenyl diphosphate  (cytosol)
   Genes: WP_040460682.1
Subsystem: Polyprenyl Metabolism

1. Fatty acid biosynthesis (n-C20:0)
   3 H+ + Malonyl-[acyl-carrier protein] + 2 NADPH + Octadecanoyl-ACP (n-C18:0ACP) → Acyl carrier protein + CO2 + H2O + 2 NADP+ + Eicosanoyl-ACP (n-C20:0)  (cytosol)
Subsystem: Fatty acid synthesis

1. D Fructose 1 phosphate D glyceraldehyde 3 phosphate lyase, EC 4.1.2.13
   D-Fructose 1-phosphate ⇌ Dihydroxyacetone phosphate + D-Glyceraldehyde  (cytosol)
   Genes: WP_021752663.1
2. Mannose 1 phosphate guanylyltransferase, EC 2.7.7.13
   GTP + H+ + D-Mannose 1-phosphate → GDP-D-mannose + Diphosphate  (cytosol)
   Genes: WP_040460990.1
Subsystem: Fructose and mannose metabolism

1. FMN dependent monooxygenase  butanesulfonate
   O2 + Butanesulfonate + Flavin mononucleotide reduced → Butanal + FMN + H+ + H2O + Sulfite  (cytosol)
Subsystem: Phosphate and sulfur

1. FRDO, EC 1.18.1.2
   NADP+ + Reduced ferredoxin ⇌ H+ + NADPH + Oxidized ferredoxin  (cytosol)
Subsystem: Respiratory chain

1. Glycine-cleavage complex, EC 1.4.4.2
   Glycine + H+ + Lipoylprotein → CO2 + S Aminomethyldihydrolipoylprotein  (cytosol)
Subsystem: Glycine, serine and threonine metabolism

1. Glycine cleavage complex, EC 2.1.2.10
   5,6,7,8-Tetrahydrofolate + S Aminomethyldihydrolipoylprotein → 5,10-Methylenetetrahydrofolate + Ammonium + Dihydrolipolprotein  (cytosol)
Subsystem: One carbon pool by folate

1. Glutamine synthetase, EC 6.3.1.2
   ATP + L-Glutamate + Ammonium → ADP + L-Glutamine + H+ + Phosphate  (cytosol)
   Genes: WP_021752662.1
2. Glutamate dehydrogenase  NAD, EC 1.4.1.4
   L-Glutamate + H2O + NAD+ → 2-Oxoglutarate + H+ + NADH + Ammonium  (cytosol)
   Genes: WP_021753398.1
Subsystem: Glutamate metabolism

1. D glutamate transport in via proton symport
   H+ [extracellular space] + D-Glutamate [extracellular space] → D-Glutamate [cytosol] + H+ [cytosol]
Subsystem: DGLU transport

1. Glycerate kinase, EC 2.7.1.31
   ATP + (R)-Glycerate → 3-Phospho-D-glycerate + ADP + H+  (cytosol)
   Genes: WP_040460738.1
Subsystem: Glyoxylate Metabolism

1. Glycine oxidase, EC 1.4.3.19, 1.4.3.3
   Glycine + H2O + O2 → Glyoxylate + Hydrogen peroxide + Ammonium  (cytosol)
   Genes: WP_040461089.1
2. Serine-glyoxilate aminotransferase, EC 2.6.1.45
   Glyoxylate + L-Serine ⇌ Glycine + Hydroxypyruvate  (cytosol)
   Genes: WP_021753090.1
Subsystem: Glyoxylate and dicarboxylate metabolism

1. Inositol 2-dehydrogenase, EC 1.1.1.18
   Myo-Inositol + NAD+ → H+ + NADH + 2-Inosose  (cytosol)
   Genes: WP_021753202.1
2. Pyruvate,phosphate dikinase., EC 2.7.9.1
   ATP + Phosphate + Pyruvate → AMP + H+ + Phosphoenolpyruvate + Diphosphate  (cytosol)
   Genes: WP_021753343.1
Subsystem: Central Metabolism

1. Potassium transport out via proton antiport
   Potassium [cytosol] + H+ [extracellular space] → H+ [cytosol] + Potassium [extracellular space]
   Genes: WP_021752431.1 or WP_021752433.1 or WP_021752436.1 or WP_040460763.1
Subsystem: Channel-type facilitator

1. L-lysine transport via ABC system, EC 3.6.3.21
   ATP [cytosol] + H2O [cytosol] + L-Lysine [extracellular space] → ADP [cytosol] + H+ [cytosol] + L-Lysine [cytosol] + Phosphate [cytosol]
   Genes: WP_021752653.1 or WP_021752708.1
Subsystem: ATP-driven transport

1. Alpha glucosidase, EC 3.2.1.20
   H2O + Maltose → 2 D-Glucose  (cytosol)
   Genes: WP_021753424.1
Subsystem: Starch and sucrose metabolism

1. 5,10-methylenetetrahydrofolate reductase (Ferredoxin) Electron bifurcating
   H+ + 5,10-Methylenetetrahydrofolate + 2 NADH + Ferredoxin (oxidized form 4:2) ⇌ 5-Methyltetrahydrofolate + 2 NAD+ + Ferredoxin (reduced form 4:2)  (cytosol)
Subsystem: Wood Ljungadhl Pathway

1. NAD:FAD oxidoreductase
   FADH2 + 2 NAD+ + Ferredoxin (reduced form 4:2) ⇌ FAD + 2 NADH + Ferredoxin (oxidized form 4:2)  (cytosol)
Subsystem: Energy Metabolism

1. NAPRTase, EC 2.4.2.11
   H+ + Nicotinate + 5-Phospho-alpha-D-ribose 1-diphosphate → Nicotinate D-ribonucleotide + Diphosphate  (cytosol)
   Genes: WP_021752312.1
Subsystem: Nicotinate and nicotinamide metabolism

1. Nucleoside-triphosphatase (ATP), EC 3.6.4.9
   ATP + H2O → ADP + H+ + Phosphate  (cytosol)
   Genes: WP_021752447.1 or WP_021753501.1 or WP_040461107.1
2. ATP maintenance requirement, EC 3.6.1.15, 3.6.1.3, 3.6.1.5
   ATP + H2O → ADP + H+ + Phosphate  (cytosol)
   Genes: none (spontaneous)
Subsystem: Biomass and maintenance functions

1. 2-oxoglutarate synthase (rev), EC 1.2.7.3
   2-Oxoglutarate + CoA + H+ + Oxidized ferredoxin → CO2 + Succinyl-CoA + Reduced ferredoxin  (cytosol)
   Genes: WP_021752927.1 and WP_040460929.1
2. Pyruvate dehydrogenase (dihydrolipoamide dehydrogenase) reversible, EC 1.8.1.4
   NAD+ + Dihydrolipoamide → H+ + NADH + Lipoamide  (cytosol)
   Genes: WP_021752783.1 or WP_021753416.1 or WP_021753441.1
Subsystem: TCA cycle

1. Pyruvate dehydrogenase (lipoamide), EC 1.2.4.1
   H+ + Pyruvate + Lipoamide → CO2 + S-Acetyldihydrolipoamide  (cytosol)
   Genes: WP_021753441.1
2. Pyruvate dehydrogenase (dihydrolipoamide) reversible, EC 2.3.1.12
   CoA + S-Acetyldihydrolipoamide ⇌ Acetyl-CoA + Dihydrolipoamide  (cytosol)
Subsystem: Gluconeogenesis

1. Phenylacetyl-CoA oxygenase/reductase
   H2 + O2 + Phenylacetyl-CoA → 1,2-Dihydroxy-1,2-dihydrophenylacetyl-CoA  (cytosol)
Subsystem: Phenylalanine metabolism

1. L-Phenylalanine,tetrahydrobiopterin:oxygen oxidoreductase (4-hydroxylating) Phenylalanine, tyrosine and tryptophan biosynthesis EC:1.14.16.1
   O2 + L-Phenylalanine + Tetrahydrobiopterin → H2O + L-Tyrosine + 6,7-Dihydrobiopterin  (cytosol)
Subsystem: Homogentisate Pathway

1. Inorganic diphosphatase, EC 3.6.1.1
   H2O + Diphosphate → H+ + 2 Phosphate  (cytosol)
   Genes: WP_021752322.1 or WP_021753363.1
2. Phosphoenolpyruvate carboxylase, EC 4.1.1.31
   CO2 + H2O + Phosphoenolpyruvate → H+ + Oxaloacetate + Phosphate  (cytosol)
   Genes: WP_021752751.1
Subsystem: Anaplerotic Reactions

1. Propionyl-CoA carboxylase, EC 6.4.1.3
   ATP + Bicarbonate + Propanoyl-CoA → ADP + H+ + (S)-Methylmalonyl-CoA + Phosphate  (cytosol)
Subsystem: Propanoate metabolism

1. Polyphosphate kinase
   ATP + Diphosphate → ADP + Inorganic triphosphate  (cytosol)
Subsystem: Respiration

1. Phosphopantothenate-cysteine ligase, EC 6.3.2.5
   D-4'-Phosphopantothenate + CTP + L-Cysteine → N-((R)-4-Phosphopantothenoyl)-L-cysteine + CDP + H+ + Phosphate  (cytosol)
   Genes: WP_021752591.1
Subsystem: Vitamins and Cofactor Biosynthesis

1. 3-phenylpropionate transport via proton symport, reversible
   H+ [extracellular space] + Phenylpropanoate [extracellular space] ⇌ H+ [cytosol] + Phenylpropanoate [cytosol]
   Genes: WP_021752775.1
Subsystem: Putative Transporters

1. Phosphoribosylpyrophosphate synthetase, EC 2.7.6.1
   ATP + Alpha-D-Ribose 5-phosphate ⇌ AMP + H+ + 5-Phospho-alpha-D-ribose 1-diphosphate  (cytosol)
   Genes: WP_021753152.1
Subsystem: Histidine metabolism

1. RBK Dr, EC 2.7.1.16, 2.7.1.47
   ATP + D-Ribulose → ADP + H+ + D-Ribulose 5-phosphate  (cytosol)
Subsystem: Pentose and glucuronate interconversions

1. SHCHCS
   Isochorismate + Succinic semialdehyde → 2-Succinyl-6-hydroxy-2,4-cyclohexadiene-1-carboxylate + Pyruvate  (cytosol)
Subsystem: Cofactor Metabolism

1. Serine-pyruvate aminotransferase, EC 2.6.1.51
   Pyruvate + L-Serine ⇌ L-Alanine + Hydroxypyruvate  (cytosol)
   Genes: WP_021753090.1
Subsystem: Alanine, aspartate and glutamate metabolism

1. Succinate dehydrogenase, EC 1.3.5.1
   FADH2 + Fumarate → FAD + Succinate  (cytosol)
2. Succinyl-CoA synthetase (ADP-forming), EC 6.2.1.5
   ATP + CoA + Succinate ⇌ ADP + Phosphate + Succinyl-CoA  (cytosol)
Subsystem: Citric Acid Cycle

1. Hydrogen peroxide reductase (thioredoxin), EC 1.11.1.16
   Hydrogen peroxide + Reduced thioredoxin → 2 H2O + Oxidized thioredoxin  (cytosol)
   Genes: (WP_021752238.1 and WP_021752658.1) or (WP_021752238.1 and WP_021753333.1)
Subsystem: Cofactor and Prosthetic Group Metabolism

1. Thioredoxin reductase (NADPH), EC 1.8.1.9
   H+ + NADPH + Oxidized thioredoxin → NADP+ + Reduced thioredoxin  (cytosol)
   Genes: WP_021752318.1 or WP_021753333.1
Subsystem: Oxidative Phosphorylation

1. Thiosulfate Reductase, EC 2.8.1.3
   2 Reduced glutathione + Thiosulfate ⇌ Oxidized glutathione + Hydrogen sulfide + Sulfite  (cytosol)
Subsystem: Sulfur metabolism